Organism: Homo sapiens
Evidence: text mining, prediction, high-throughput screens or automatic expansion of pathway diagrams; not curated as such by hand

Text-mined or predicted regulation:
1. CEBPB (CCAAT/enhancer-binding protein beta) induces transcription of [this gene product] [ExTRI; PMID 20627112, 21586575]
2. FOXA2 (Hepatocyte nuclear factor 3-beta) induces transcription of [this gene product] [ExTRI; PMID 17267396]
3. HNF4A (Hepatocyte nuclear factor 4-alpha) induces transcription of [this gene product] [ExTRI, PAZAR, DoRothEA confidence D; PMID 12107181]
4. MEF2A (Myocyte-specific enhancer factor 2A) induces transcription of [this gene product] [ExTRI; PMID 15356291]
5. MEF2C (Myocyte-specific enhancer factor 2C) induces transcription of [this gene product] [ExTRI; PMID 15356291]
6. NR1I2 (Nuclear receptor subfamily 1 group I member 2) induces transcription of [this gene product] [ExTRI, GEREDB; PMID 17267396]
7. NR4A1 (Nuclear receptor subfamily 4immunitygroup A member 1) induces transcription of [this gene product] [ExTRI; PMID 22310716]
8. PAX3 (Paired box protein Pax-3) induces transcription of [this gene product] [ExTRI; PMID 22533991]
9. Transcription factors without a cited paper, each regulates transcription of [this gene product]: AR [RegNetwork, TRED, DoRothEA confidence D]; BHLHE22, BHLHE40, CTCFL, CUX1, E2F6, ESRRA, FLI1, GRHL2, HBP1, HHEX, IRF2, KDM5B, KLF1, MBD1, MBD3, MNT, NCOA2, NFYA, NFYB, NRF1, PRDM14, SNAI2, SOX9, TCF12, TCF3, TCF4, TFAP2A, THAP1, USF1, USF2, ZNF639 [ReMap, DoRothEA confidence D]; CEBPA, CTCF, EGR1, ETS1, FOS, FOXA1, FOXP1, GATA3, MITF, SPI1, STAT1, TFAP2C [PAZAR, DoRothEA confidence D]; ESR1 [PAZAR, ReMap, DoRothEA confidence B]

Target: CPT1A
Identifier: P50416
Protein name: Carnitine O-palmitoyltransferase 1, liver isoform